Pathway: Vancomycin resistance - Microbacterium testaceum
KEGG pathway mts01502
Organism: Microbacterium testaceum (Prokaryotes > Bacteria > Actinomycetota > Microbacterium)
Genes are placed on KEGG's reference pathway by orthology. The organism may not use every step.
Class: Human Diseases > Drug resistance: antimicrobial

Interactions and regulation (reference wiring, genes placed by orthology):
- Vancomycin is linked to MTES_0052 [vanSAc] (relation type not given).
- MTES_0052 [vanSAc] activates MTES_0051 [vanRAc] by phosphorylation.
- MTES_0051 [vanRAc] induces expression of MTES_1148 [vanY].

Genes:
- MTES_0052: signal transduction histidine kinase [K18351; EC 2.7.13.3]
- MTES_0051: response regulator consisting of a CheY-like receiver domain and a winged-helix DNA-binding domain [K18352]
- ddl (MTES_3235): D-alanine-D-alanine ligase [K01921; EC 6.3.2.4]
- alr (MTES_0826): alanine racemase [K01775; EC 5.1.1.1]
- MTES_3464: alanine racemase [K01775; EC 5.1.1.1]
- MTES_3465: alanine racemase [K01775; EC 5.1.1.1]
- murF (MTES_0107): UDP-N-acetylmuramyl pentapeptide synthase [K01929; EC 6.3.2.10]
- MTES_0106: UDP-N-acetylmuramyl pentapeptide phosphotransferase/UDP-N-acetylglucosamine-1-phosphate transferase [K01000; EC 2.7.8.13]
- MTES_0103: UDP-N-acetylglucosamine:LPS N-acetylglucosamine transferase [K02563; EC 2.4.1.227]
- MTES_1148: D-alanyl-D-alanine carboxypeptidase [K07260; EC 3.4.17.14]
